A KEGG organism pathway
Organism: Dactylosporangium sp. AC04546 (Prokaryotes > Bacteria > Actinomycetota > Dactylosporangium)
Projected from a reference pathway through KEGG orthologs, so not all of it need apply to this organism.
Only part of this genome's gene assignments is listed here.

## Interactions and regulation (reference wiring, genes placed by orthology)
Cobamide coenzyme binds meaB.

## Genes
metH (KZZ52_41260): 5-methyltetrahydrofolate--homocysteine methyltransferase [K00548; EC 2.1.1.13]
meaB (KZZ52_06845): GTPase [K07588; EC 3.6.5.-]
meaB (KZZ52_12170): GTPase [K07588; EC 3.6.5.-]

The pathway described above: Cobalamin transport and metabolism - Dactylosporangium sp. AC04546
KEGG pathway dact04980
Class: Organismal Systems > Digestive system
